# Valine, leucine and isoleucine biosynthesis - Acetivibrio thermocellus ATCC 27405
KEGG pathway cth00290
Organism: Acetivibrio thermocellus ATCC 27405 (Prokaryotes > Bacteria > Clostridia > Acetivibrio)
Derived from the reference map by orthology, which does not show that the pathway is active here.
Class: Metabolism > Amino acid metabolism

[Valine/isoleucine biosynthesis, pyruvate => valine / 2-oxobutanoate => isoleucine (module M00019, complete in this genome)]
(1) Pyruvate => (S)-2-Acetolactate. (S)-2-Acetolactate + CO2 <=> 2 Pyruvate (R00226, EC 2.2.1.6). Catalysed by acetolactate synthase I/II/III large subunit: Cthe_2516, Cthe_2714; acetolactate synthase I/III small subunit: Cthe_2517.
(2) (S)-2-Acetolactate <=> 3-Hydroxy-3-methyl-2-oxobutanoic acid (R05071, EC 1.1.1.86). Catalysed by ketol-acid reductoisomerase: Cthe_2518.
(3) 3-Hydroxy-3-methyl-2-oxobutanoic acid <=> (R)-2,3-Dihydroxy-3-methylbutanoate. (R)-2,3-Dihydroxy-3-methylbutanoate + NADP+ <=> 3-Hydroxy-3-methyl-2-oxobutanoic acid + NADPH + H+ (R04440, EC 1.1.1.86). Catalysed by ketol-acid reductoisomerase: Cthe_2518.
* Alternative to steps 2-3: (S)-2-Acetolactate => (R)-2,3-Dihydroxy-3-methylbutanoate. (R)-2,3-Dihydroxy-3-methylbutanoate + NADP+ <=> (S)-2-Acetolactate + NADPH + H+ (R04439, EC 1.1.1.86). Catalysed by ketol-acid reductoisomerase: Cthe_2518.
(4) (R)-2,3-Dihydroxy-3-methylbutanoate => 3-Methyl-2-oxobutanoic acid. (R)-2,3-Dihydroxy-3-methylbutanoate <=> 3-Methyl-2-oxobutanoic acid + H2O (R04441, EC 4.2.1.9). Catalysed by dihydroxy-acid dehydratase: Cthe_2713.
(5) 3-Methyl-2-oxobutanoic acid => L-Valine. L-Valine + 2-Oxoglutarate <=> 3-Methyl-2-oxobutanoic acid + L-Glutamate (R01214, EC 2.6.1.42). Catalysed by branched-chain amino acid aminotransferase: Cthe_0856.
(6) New starting compound: 2-Oxobutanoate => (S)-2-Aceto-2-hydroxybutanoate. Pyruvate + 2-Oxobutanoate <=> (S)-2-Aceto-2-hydroxybutanoate + CO2 (R08648, EC 2.2.1.6). Catalysed by acetolactate synthase I/II/III large subunit: Cthe_2516, Cthe_2714; acetolactate synthase I/III small subunit: Cthe_2517.
(7) (S)-2-Aceto-2-hydroxybutanoate <=> (R)-3-Hydroxy-3-methyl-2-oxopentanoate (R05069, EC 1.1.1.86). Catalysed by ketol-acid reductoisomerase: Cthe_2518.
(8) (R)-3-Hydroxy-3-methyl-2-oxopentanoate <=> (R)-2,3-Dihydroxy-3-methylpentanoate. (R)-2,3-Dihydroxy-3-methylpentanoate + NADP+ <=> (R)-3-Hydroxy-3-methyl-2-oxopentanoate + NADPH + H+ (R05068, EC 1.1.1.86). Catalysed by ketol-acid reductoisomerase: Cthe_2518.
(9) (R)-2,3-Dihydroxy-3-methylpentanoate => (S)-3-Methyl-2-oxopentanoic acid. (R)-2,3-Dihydroxy-3-methylpentanoate <=> (S)-3-Methyl-2-oxopentanoic acid + H2O (R05070, EC 4.2.1.9). Catalysed by dihydroxy-acid dehydratase: Cthe_2713.
(10) (S)-3-Methyl-2-oxopentanoic acid => L-Isoleucine. L-Isoleucine + 2-Oxoglutarate <=> (S)-3-Methyl-2-oxopentanoic acid + L-Glutamate (R02199, EC 2.6.1.42). Catalysed by branched-chain amino acid aminotransferase: Cthe_0856.

[Leucine biosynthesis, 2-oxoisovalerate => 2-oxoisocaproate (module M00432, complete in this genome)]
(1) 3-Methyl-2-oxobutanoic acid + Acetyl-CoA => alpha-Isopropylmalate. alpha-Isopropylmalate + CoA <=> Acetyl-CoA + 3-Methyl-2-oxobutanoic acid + H2O (R01213, EC 2.3.3.13). Catalysed by 2-isopropylmalate synthase: Cthe_1391, Cthe_2519.
(2) alpha-Isopropylmalate <=> (2R,3S)-3-Isopropylmalate. alpha-Isopropylmalate <=> 2-Isopropylmaleate + H2O (R03968, EC 4.2.1.33). Catalysed by 3-isopropylmalate/(R)-2-methylmalate dehydratase large subunit: Cthe_2211; 3-isopropylmalate/(R)-2-methylmalate dehydratase small subunit: Cthe_2210. Then: (2R,3S)-3-Isopropylmalate <=> 2-Isopropylmaleate + H2O (R04001, EC 4.2.1.33). Catalysed by 3-isopropylmalate/(R)-2-methylmalate dehydratase large subunit: Cthe_2211; 3-isopropylmalate/(R)-2-methylmalate dehydratase small subunit: Cthe_2210.
(3) (2R,3S)-3-Isopropylmalate => 4-Methyl-2-oxopentanoate. (2R,3S)-3-Isopropylmalate + NAD+ <=> (2S)-2-Isopropyl-3-oxosuccinate + NADH + H+ (R04426, EC 1.1.1.85). Catalysed by 3-isopropylmalate dehydrogenase: Cthe_2209. Then: 4-Methyl-2-oxopentanoate + CO2 <=> (2S)-2-Isopropyl-3-oxosuccinate (R01652). Non-enzymatic.

[Isoleucine biosynthesis, pyruvate => 2-oxobutanoate (module M00535, partly present)]
(1) Pyruvate => (R)-2-Methylmalate. Reaction R07399. No gene is listed for this step.
(2) (R)-2-Methylmalate => 2-Methylmaleate. (R)-2-Methylmalate <=> 2-Methylmaleate + H2O (R03896, EC 4.2.1.35). Catalysed by 3-isopropylmalate/(R)-2-methylmalate dehydratase large subunit: Cthe_2211; 3-isopropylmalate/(R)-2-methylmalate dehydratase small subunit: Cthe_2210.
(3) 2-Methylmaleate => D-erythro-3-Methylmalate. 2-Methylmaleate + H2O <=> D-erythro-3-Methylmalate (R03898, EC 4.2.1.35). Catalysed by 3-isopropylmalate/(R)-2-methylmalate dehydratase large subunit: Cthe_2211; 3-isopropylmalate/(R)-2-methylmalate dehydratase small subunit: Cthe_2210.
(4) D-erythro-3-Methylmalate => 2-Oxobutanoate. 2-Oxobutanoate + CO2 + NADH + H+ <=> D-erythro-3-Methylmalate + NAD+ (R00994, EC 1.1.1.85). Catalysed by 3-isopropylmalate dehydrogenase: Cthe_2209.

[Further reactions]
* L-Leucine <=> 4-Methyl-2-oxopentanoate. L-Leucine + 2-Oxoglutarate <=> 4-Methyl-2-oxopentanoate + L-Glutamate (R01090, EC 2.6.1.42). Catalysed by branched-chain amino acid aminotransferase: Cthe_0856.

[Modules complete in this genome]
* Valine/isoleucine biosynthesis, pyruvate => valine / 2-oxobutanoate => isoleucine (M00019)
* Leucine biosynthesis, 2-oxoisovalerate => 2-oxoisocaproate (M00432)
